Organism: Erigeron canadensis
Source: MapMan bin assignment (PLAZA 5.0)

Hydroxycinnamaldehyde dehydrogenase (2):
ECA233G3729, ECA234G4174

MapMan bin: Cell wall organisation > cell wall hydroxycinnamic acids
Identifier: 21.5
Parent bin: Cell wall organisation
Child terms with annotated genes: Cell wall organisation > cell wall hydroxycinnamic acids > hydroxycinnamaldehyde dehydrogenase (2)
